Organism: Campylobacter portucalensis. Proteins placed by automatic annotation (unreviewed entries).

Sub-pathway: L-tryptophan from chorismate
Step 3 of 5: phosphoribosylanthranilate isomerase (EC 5.3.1.24). Genes: trpF (F1B92_07115, A0A6L5WI38)
  N-(5-phospho-beta-D-ribosyl)anthranilate = 1-(2-carboxyphenylamino)-1-deoxy-D-ribulose 5-phosphate [RHEA:21540]
Step 4 of 5: indole-3-glycerol-phosphate synthase (EC 4.1.1.48). Genes: trpC (F1B92_07555, A0A6L5WJ06)
  1-(2-carboxyphenylamino)-1-deoxy-D-ribulose 5-phosphate + H(+) = (1S,2R)-1-C-(indol-3-yl)glycerol 3-phosphate + CO2 + H2O [RHEA:23476]
Step 5 of 5: tryptophan synthase (EC 4.2.1.20). Genes: trpB (F1B92_07125, A0A6L5WI91), trpA (F1B92_07130, A0A6L5WMQ0)
  (1S,2R)-1-C-(indol-3-yl)glycerol 3-phosphate + L-serine = D-glyceraldehyde 3-phosphate + L-tryptophan + H2O [RHEA:10532]

Pathway: L-tryptophan biosynthesis (amino-acid biosynthesis) in Campylobacter portucalensis.
